Protein translocation > mitochondrion > inner mitochondrion membrane TIM22 insertion system
Trifolium pratense, MapMan bin assignment (PLAZA 5.0)

Identifier: 23.2.4
Parent bin: Protein translocation > mitochondrion
Child terms with annotated genes: Protein translocation > mitochondrion > inner mitochondrion membrane TIM22 insertion system > component Tim22 (2); Protein translocation > mitochondrion > inner mitochondrion membrane TIM22 insertion system > component Tim8 (1); Protein translocation > mitochondrion > inner mitochondrion membrane TIM22 insertion system > component Tim9 (3); Protein translocation > mitochondrion > inner mitochondrion membrane TIM22 insertion system > component Tim10 (1); Protein translocation > mitochondrion > inner mitochondrion membrane TIM22 insertion system > component Tim13 (1)

Protein translocation > mitochondrion > inner mitochondrion membrane TIM22 insertion system > component Tim22 (2):
TPR.G26511, TPR.G39486

Protein translocation > mitochondrion > inner mitochondrion membrane TIM22 insertion system > component Tim8 (1):
- TPR.G21582

Protein translocation > mitochondrion > inner mitochondrion membrane TIM22 insertion system > component Tim9 (3):
TPR.G14480, TPR.G17728, TPR.G5603

Protein translocation > mitochondrion > inner mitochondrion membrane TIM22 insertion system > component Tim10 (1):
TPR.G6876

Protein translocation > mitochondrion > inner mitochondrion membrane TIM22 insertion system > component Tim13 (1):
TPR.G21312
